Acetyl-CoA biosynthesis in Aspergillus indologenus CBS 114.80

Class: Metabolic intermediate biosynthesis. Proteins placed by automatic annotation (unreviewed entries).

Sub-pathway: acetyl-CoA from acetate
Step 1 of 2: acetate kinase (EC 2.7.2.1). Genes: BP00DRAFT_423407 (A0A2V5IBU3)
  acetate + ATP = acetyl phosphate + ADP [RHEA:11352]
